Responses to stimuli: abiotic stimuli and stresses

Organism: Chenopodium quinoa
Source: Plant Reactome R-CQI-8932729; GO: response to stimulus (GO:0050896)

Inferred computationally, by protein orthology, from the curated rice pathway; names of forms and residue numbers follow that pathway's proteins.

Child pathways:
- Response to cold temperature
- Response to submergence
- Response to Drought
- Flowering under drought stress
- Response to heavy metals
- Response to salinity
- Gravitropism under normal or artificial gravity environments

Members (sub-pathways included) (231): AUR62000871, AUR62001422, AUR62001898, AUR62002608, AUR62002694, AUR62002867, AUR62003776, AUR62003840, AUR62003875, AUR62003888, AUR62003913, AUR62004066, AUR62004131, AUR62005821, AUR62006172, AUR62007366, AUR62007579, AUR62008552, AUR62009284, AUR62009948, AUR62011972, AUR62012956, AUR62012959, AUR62012960, AUR62012961, AUR62012962, AUR62012965, AUR62013024, AUR62017296, AUR62018363, AUR62019980, AUR62020044, AUR62021540, AUR62021652, AUR62021989, AUR62025100, AUR62027328, AUR62027959, AUR62030573, AUR62032964, AUR62032967, AUR62034563, AUR62034981, AUR62035221, AUR62035755, AUR62036235, AUR62038648, AUR62039130, AUR62039216, AUR62039335, AUR62039497, AUR62039498, AUR62039699, AUR62041705, AUR62044773, LOC110681715, LOC110681916, LOC110682129, LOC110682507, LOC110682736, LOC110683033, LOC110683034, LOC110683260, LOC110683419, LOC110683551, LOC110684199, LOC110684256, LOC110684699, LOC110684791, LOC110685810, LOC110686237, LOC110688184, LOC110688303, LOC110688356, LOC110689610, LOC110690647, LOC110691264, LOC110692705, LOC110692818, LOC110692871, LOC110692873, LOC110693590, LOC110694073, LOC110694404, LOC110694424, LOC110694717, LOC110694740, LOC110695299, LOC110695416, LOC110696423, LOC110698445, LOC110698568, LOC110698614, LOC110699024, LOC110699284, LOC110699343, LOC110699924, LOC110699943, LOC110700529, LOC110700618, LOC110700633, LOC110701104, LOC110701605, LOC110701689, LOC110701895, LOC110702048, LOC110702095, LOC110702096, LOC110702210, LOC110702506, LOC110702556, LOC110703208, LOC110704472, LOC110704981, LOC110705112, LOC110705422, LOC110705674, LOC110705731, LOC110706348, LOC110706636, LOC110706880, LOC110707291, LOC110709242, LOC110709682, LOC110710553, LOC110711262, LOC110711439, LOC110711858, LOC110711864, LOC110711873, LOC110711921, LOC110712016, LOC110712749, LOC110713014, LOC110713951, LOC110714054, LOC110714111, LOC110715711, LOC110716390, LOC110716391, LOC110716558, LOC110716706, LOC110716963, LOC110717859, LOC110717931, LOC110718081, LOC110718199, LOC110718285, LOC110719784, LOC110720925, LOC110721006, LOC110721334, LOC110721829, LOC110722212, LOC110722303, LOC110722611, LOC110722763, LOC110722764, LOC110722789, LOC110722837, LOC110723180, LOC110723446, LOC110724390, LOC110724646, LOC110724724, LOC110724793, LOC110724825, LOC110725171, LOC110726308, LOC110726414, LOC110726512, LOC110727087, LOC110727853, LOC110728139, LOC110728150, LOC110728183, LOC110728343, LOC110728571, LOC110728584, LOC110728614, LOC110729304, LOC110729360, LOC110729395, LOC110729715, LOC110729716, LOC110729741, LOC110730096, LOC110730388, LOC110730395, LOC110730872, LOC110730880, LOC110730942, LOC110731089, LOC110731170, LOC110731330, LOC110732245, LOC110732296, LOC110732298, LOC110732328, LOC110732374, LOC110732672, LOC110733907, LOC110733919, LOC110734091, LOC110734445, LOC110734541, LOC110735031, LOC110736434, LOC110736811, LOC110736865, LOC110736950, LOC110736969, LOC110736973, LOC110736980, LOC110737002, LOC110737571, LOC110737648, LOC110737676, LOC110737685, LOC110737742, LOC110737881, LOC110738228, LOC110738653, LOC110738660, LOC110738867, LOC110738868, LOC110738898, LOC110739342, LOC110739966, LOC110739989, LOC110740313
Oryza sativa Japonica Group genes: CPK13, CPK5, RBOHE, RBOHF